Organism: Bordetella genomosp. 13. Proteins placed by automatic annotation (unreviewed entries).

Sub-pathway: D-ribose 5-phosphate from D-ribulose 5-phosphate (non-oxidative stage)
Step 1 of 1: ribose-5-phosphate isomerase (EC 5.3.1.6). Genes: rpiA (CAL15_15560, A0A1W6ZEH3)
  aldehydo-D-ribose 5-phosphate = D-ribulose 5-phosphate [RHEA:14657]

Sub-pathway: D-glyceraldehyde 3-phosphate and beta-D-fructose 6-phosphate from D-ribose 5-phosphate and D-xylulose 5-phosphate (non-oxidative stage)
Step 2 of 3: transaldolase (EC 2.2.1.2). Genes: tal (CAL15_13430, A0A1W6ZD98)
  D-sedoheptulose 7-phosphate + D-glyceraldehyde 3-phosphate = D-erythrose 4-phosphate + beta-D-fructose 6-phosphate [RHEA:17053]

Pathway: pentose phosphate pathway (carbohydrate degradation) in Bordetella genomosp. 13.
